1-deoxy-D-xylulose 5-phosphate biosynthesis in Geothermobacter hydrogeniphilus

Class: Metabolic intermediate biosynthesis. Proteins placed by automatic annotation (unreviewed entries).

Sub-pathway: 1-deoxy-D-xylulose 5-phosphate from D-glyceraldehyde 3-phosphate and pyruvate
Step 1 of 1: 1-deoxy-D-xylulose-5-phosphate synthase (EC 2.2.1.7). Genes: dxs (B5V00_02220, A0A1X0YD42)
  D-glyceraldehyde 3-phosphate + pyruvate + H(+) = 1-deoxy-D-xylulose 5-phosphate + CO2 [RHEA:12605]
